Lipid IV(A) biosynthesis in Veillonella rodentium

Class: Glycolipid biosynthesis. Proteins placed by automatic annotation (unreviewed entries).

Sub-pathway: lipid IV(A) from (3R)-3-hydroxytetradecanoyl-[acyl-carrier-protein] and UDP-N-acetyl-alpha-D-glucosamine
Step 1 of 6: acyl-[acyl-carrier-protein]--UDP-N-acetylglucosamine O-acyltransferase (EC 2.3.1.129). Genes: lpxA (SAMEA44547418_00557, A0A239YPF9)
  a (3R)-hydroxyacyl-[ACP] + UDP-N-acetyl-alpha-D-glucosamine = a UDP-3-O-[(3R)-3-hydroxyacyl]-N-acetyl-alpha-D-glucosamine + holo-[ACP] [RHEA:67812]
Step 2 of 6: UDP-3-O-acyl-N-acetylglucosamine deacetylase (EC 3.5.1.108). Genes: lpxC (SAMEA44547418_00555, A0A239YLY7)
  a UDP-3-O-[(3R)-3-hydroxyacyl]-N-acetyl-alpha-D-glucosamine + H2O = a UDP-3-O-[(3R)-3-hydroxyacyl]-alpha-D-glucosamine + acetate [RHEA:67816]
Step 6 of 6: tetraacyldisaccharide 4'-kinase (EC 2.7.1.130). Genes: lpxK (SAMEA44547418_00562, A0A239YM47)
  a lipid A disaccharide + ATP = a lipid IVA + ADP + H(+) [RHEA:67840]
